EMBL GEMs Niastella yeongjuensis DSM 17621: Transport, extracellular
Organism: Niastella yeongjuensis DSM 17621
46 reactions and 23 genes.
The model file names no subsystems; reactions are grouped by the subsystem or pathway that their identifiers have in BiGG, VMH, KEGG or MetaCyc, so a group may be only a fragment of its pathway.

- Acetaldehyde [extracellular space] <=> Acetaldehyde [cytosol]. Acetaldehyde reversible transport, spontaneous (no gene).
- N-Acetylneuraminate [extracellular space] + H+ [extracellular space] => N-Acetylneuraminate [cytosol] + H+ [cytosol]. N-acetylneuraminate proton symport, encoded by WP_081197026.1.
- 2-Oxoglutarate [extracellular space] + H+ [extracellular space] <=> 2-Oxoglutarate [cytosol] + H+ [cytosol]. 2 oxoglutarate reversible transport via symport, encoded by WP_081204860.1.
- L-Arginine [extracellular space] + H+ [extracellular space] => L-Arginine [cytosol] + H+ [cytosol]. L arganine reversible transport via proton symport, encoded by WP_081197028.1.
- L-Arginine [extracellular space] <=> L-Arginine [cytosol]. ARGtiDF, encoded by WP_081197451.1.
- L-Aspartate [extracellular space] + 2 H+ [extracellular space] => L-Aspartate [cytosol] + 2 H+ [cytosol]. Aspartate transport via proton symport (2 H), encoded by WP_081197027.1.
- Benzoate [extracellular space] <=> Benzoate [cytosol]. Benzoate transport (diffusion), spontaneous (no gene).
- Choline [extracellular space] + H+ [extracellular space] <=> Choline [cytosol] + H+ [cytosol]. Choline transport via proton symport, no gene assigned.
- CO2 [extracellular space] <=> CO2 [cytosol]. CO2 transporter via diffusion, spontaneous (no gene).
- Deoxyadenosine [extracellular space] + H+ [extracellular space] => Deoxyadenosine [cytosol] + H+ [cytosol]. Deoxyadenosine transport in via proton symport, encoded by WP_081204594.1.
- Deoxycytidine [extracellular space] + H+ [extracellular space] => Deoxycytidine [cytosol] + H+ [cytosol]. Deoxycytidine transport in via proton symport, encoded by WP_081204594.1.
- Deoxyguanosine [extracellular space] + H+ [extracellular space] => Deoxyguanosine [cytosol] + H+ [cytosol]. Deoxyguanosine transport in via proton symport, encoded by WP_081204594.1.
- Deoxyinosine [extracellular space] + H+ [extracellular space] => Deoxyinosine [cytosol] + H+ [cytosol]. Deoxyinosine transport in via proton symport, encoded by WP_081204594.1.
- Deoxyuridine [extracellular space] + H+ [extracellular space] => Deoxyuridine [cytosol] + H+ [cytosol]. Deoxyuridine transport in via proton symport, encoded by WP_081204594.1.
- L-Fucose [extracellular space] + H+ [extracellular space] <=> L-Fucose [cytosol] + H+ [cytosol]. L-fucose transport via proton symport, encoded by WP_081199160.1.
- Fumarate [extracellular space] + 2 H+ [extracellular space] => Fumarate [cytosol] + 2 H+ [cytosol]. Fumarate transport via proton symport (2 H), encoded by WP_081197027.1.
- D-Glucose [extracellular space] + H+ [extracellular space] => D-Glucose [cytosol] + H+ [cytosol]. D-glucose transport in via proton symport, encoded by WP_081203988.1.
- D-Glyceraldehyde [extracellular space] <=> D-Glyceraldehyde [cytosol]. Glyceraldehyde facilitated diffusion, encoded by WP_081197720.1.
- Glycolate [extracellular space] + H+ [extracellular space] <=> Glycolate [cytosol] + H+ [cytosol]. Glycolate transport via proton symport, reversible, no gene assigned.
- Glycerol [cytosol] <=> Glycerol [extracellular space]. Glycerol transport via channel, encoded by WP_081197720.1.
- Guanosine [extracellular space] + H+ [extracellular space] => Guanosine [cytosol] + H+ [cytosol]. Guanosine transport in via proton symport, encoded by WP_081204594.1.
- Reduced glutathione [extracellular space] => Reduced glutathione [cytosol]. Glutathione transport, no gene assigned.
- H2O [extracellular space] <=> H2O [cytosol]. H2O transport via diffusion, encoded by WP_081203978.1 (can also be spontaneous).
- Hydrogen sulfide [extracellular space] <=> Hydrogen sulfide [cytosol]. H2St, spontaneous (no gene).
- H+ [extracellular space] + L-Idonate [extracellular space] <=> H+ [cytosol] + L-Idonate [cytosol]. L-idonate transport via proton symport, reversible (EC 3.6.3), encoded by WP_081204718.1.
- H+ [extracellular space] + Potassium [extracellular space] => H+ [cytosol] + Potassium [cytosol]. Potassium reversible transport  via proton symport, encoded by WP_081197467.1 or WP_081200801.1 or WP_081204615.1.
- H+ [extracellular space] + Lactose [extracellular space] <=> H+ [cytosol] + Lactose [cytosol]. Lactose transport via proton symport, no gene assigned.
- L-Lysine [extracellular space] <=> L-Lysine [cytosol]. LYStiDF, encoded by WP_081197451.1.
- 2 H+ [extracellular space] + L-Malate [extracellular space] => 2 H+ [cytosol] + L-Malate [cytosol]. Malate transport via proton symport (2 H), encoded by WP_081197027.1.
- Sodium [cytosol] + H+ [extracellular space] => H+ [cytosol] + Sodium [extracellular space]. Sodium proton antiporter  HNA is 11, encoded by WP_081204853.1.
- Ammonium [extracellular space] <=> Ammonium [cytosol]. Ammonia reversible transport, encoded by WP_081197207.1 (can also be spontaneous).
- NMN [extracellular space] => NMN [cytosol]. NMN permease, encoded by WP_081197297.1.
- Nitric oxide [extracellular space] <=> Nitric oxide [cytosol]. NO transport (diffusion), no gene assigned.
- O2 [extracellular space] <=> O2 [cytosol]. O2 transport  diffusion, spontaneous (no gene).
- H+ [extracellular space] + Phosphate [extracellular space] <=> H+ [cytosol] + Phosphate [cytosol]. Phosphate reversible transport via symport, encoded by WP_081199474.1.
- Sodium [extracellular space] + (R)-Pantothenate [extracellular space] <=> Sodium [cytosol] + (R)-Pantothenate [cytosol]. Pantothenate sodium symporter, encoded by WP_081204797.1.
- H+ [extracellular space] + L-Proline [extracellular space] <=> H+ [cytosol] + L-Proline [cytosol]. L proline reversible transport via proton symport, encoded by WP_081204797.1.
- Sodium [extracellular space] + L-Proline [extracellular space] => Sodium [cytosol] + L-Proline [cytosol]. Na+/Proline-L symporter, encoded by WP_081204563.1.
- Spermidine [cytosol] + H+ [extracellular space] => H+ [cytosol] + Spermidine [extracellular space]. Spermidine transport out via proton antiport, encoded by WP_081198936.1.
- 2 H+ [extracellular space] + Succinate [extracellular space] => 2 H+ [cytosol] + Succinate [cytosol]. Succinate transport via proton symport (2 H), encoded by WP_081197027.1.
- H+ [extracellular space] + Succinate [extracellular space] <=> H+ [cytosol] + Succinate [cytosol]. Succinate transport via proton symport, encoded by WP_081197986.1.
- Urea [extracellular space] <=> Urea [cytosol]. Urea transport via facilitate diffusion, encoded by WP_081197720.1.
- H+ [extracellular space] + Uridine [extracellular space] => H+ [cytosol] + Uridine [cytosol]. Uridine transport in via proton symport, encoded by WP_081204594.1.
- H+ [extracellular space] + Xanthosine [extracellular space] <=> H+ [cytosol] + Xanthosine [cytosol]. Xanthosine transport in via proton symport, encoded by WP_081204594.1.
- Ornithine [extracellular space] <=> Ornithine [cytosol]. Ornithine transport via diffusion, encoded by WP_081197451.1.
- Ornithine [cytosol] + Putrescine [extracellular space] <=> Putrescine [cytosol] + Ornithine [extracellular space]. Putrescine/ornithine antiporter, encoded by WP_081197562.1.